223184.29 (emmamglass/ProbioticsAndWomensHealth): Tyrosine metabolism
Organism: Kocuria marina
10 reactions and 15 genes.
The model file names no subsystems; reactions are grouped by the subsystem or pathway that their identifiers have in BiGG, VMH, KEGG or MetaCyc, so a group may be only a fragment of its pathway.
The model names genes by KEGG entries, such as mdx:BTO20_12475. These are probably homologs, not this organism's own genes.

reaction | equation | compartment | EC | gene rule | PMID
3,4-Dihydroxyphenylglycolaldehyde Reductase | 3,4-Dihydroxymandelaldehyde + NADH + H+ <-> 3,4-Dihydroxyphenylethyleneglycol + NAD | cytosol | 1.1.1.1 | hal:VNG_2617G or mdx:BTO20_12475 or msm:MSMEG_6616 or paus:NCTC13651_01146 or ncl:C5F47_08205 or kod:HBK84_01455 or kod:HBK84_06505 or lft:FG051_08250 | -
5-carboxymethyl-2-hydroxymuconic-semialdehyde:NAD+ oxidoreductase | 5-Carboxymethyl-2-hydroxymuconic semialdehyde + H2O + NAD <-> 5-Carboxymethyl-2-hydroxymuconate + NADH + 2 H+ | cytosol | 1.1.1.312, 1.2.1.45, 1.2.1.60 | kod:HBK84_11850 | -
5-Oxopent-3-ene-1,2,5-tricarboxylate carboxy-lyase | 5-Carboxy-2-oxohept-3-enedioate + H+ -> 2-Hydroxyhepta-2,4-dienedioate + CO2 | cytosol | 4.1.1.68 | kod:HBK84_11860 | -
rxn02885 | 2-Oxohept-3-enedioate <-> 2-Hydroxyhepta-2,4-dienedioate | cytosol | 5.3.2.M1, 5.3.3.- | kod:HBK84_11860 | -
2,4-dihydroxyhept-2-enedioate hydro-lyase | H2O + 2-Hydroxyhepta-2,4-dienedioate <-> 2,4-Dihydroxyhept-2-enedioate | cytosol | 4.2.1.- | kii:KocCE7_11955 | -
rxn01203 | Pyruvate + 4-Oxobutanoate <-> 2,4-Dihydroxyhept-2-enedioate | cytosol | 4.1.2.- | kii:KocCE7_11950 | -
rxn02883 | H2O + 2-Oxohept-3-enedioate <-> 2,4-Dihydroxyhept-2-enedioate | cytosol | 4.2.1.- | kii:KocCE7_11955 | -
3,4-Dihydroxy-L-Phenylalanine:Oxygen 4,5-Oxidoreductase (Recyclizing) | L-Dopa + O2 -> 4-(L-Alanin-3-yl)-2-hydroxy-cis,cis-muconate 6-semialdehyde + H+ | cytosol | 1.13.11.-, 1.13.11.29 | mtv:RVBD_0781 | -
3-Maleylpyruvate cis-trans-isomerase | Maleylpyruvate <-> 3-Fumarylpyruvate | cytosol | 5.2.1.2, 5.2.1.4 | kii:KocCE7_04070 | -
3-Fumarylpyruvate Fumarylhydrolase | 3-Fumarylpyruvate + H2O -> Pyruvate + H+ + Fumarate | cytosol | 3.7.1.-, 3.7.1.20, 3.7.1.5 | gsk:KN400_0563 | -

Genes: hal:VNG_2617G, mdx:BTO20_12475, msm:MSMEG_6616, paus:NCTC13651_01146, ncl:C5F47_08205, kod:HBK84_01455, kod:HBK84_06505, lft:FG051_08250, kod:HBK84_11850, kod:HBK84_11860, kii:KocCE7_11950, mtv:RVBD_0781, kii:KocCE7_04070, gsk:KN400_0563, kii:KocCE7_11955